O-Antigen nucleotide sugar biosynthesis - Faecalibaculum rodentium
KEGG pathway fro00541
Organism: Faecalibaculum rodentium (Prokaryotes > Bacteria > other Bacillota > Faecalibaculum)
Derived from the reference map by orthology, which does not show that the pathway is active here.
Class: Metabolism > Glycan biosynthesis and metabolism

The O-antigen is a repetitive glycan polymer with a repeat unit of two to six sugar residues, and comprises the outermost and immunogenic domain of the lipopolysaccharide (map00540). Most of the sugar residues are derived from nucleotide sugars and the genes for their biosynthesis seem to be well conserved among Gram-negative bacterial species. They include UDP-sugars synthesized from Glc-1P via UDP-Glc or from GlcNAc-1P via UDP-GlcNAc, GDP-sugars synthesized from Fru-6P via GDP-Man, and dTDP-sugars and CDP-sugars synthesized from Glc-1P via dTDP-Glc and CDP-Glc, respectively. CMP-sugars are also synthesized from UDP-GlcNAc. The O-antigen nucleotide sugar biosynthesis genes often form gene clusters with glycosyltransferase genes and other processing genes such as for translocation and polymerization.

## dTDP-L-Rha biosynthesis, Glc-1P => dTDP-L-Rha (module M00793, complete in this genome)
1. D-Glucose 1-phosphate => dTDP-glucose. dTTP + D-Glucose 1-phosphate <=> Diphosphate + dTDP-glucose (R02328, EC 2.7.7.24). Catalysed by glucose-1-phosphate thymidylyltransferase: AALO17_20490.
2. dTDP-glucose => dTDP-4-oxo-6-deoxy-D-glucose. dTDP-glucose <=> dTDP-4-oxo-6-deoxy-D-glucose + H2O (R06513, EC 4.2.1.46). Catalysed by dTDP-glucose 4,6-dehydratase: AALO17_20440.
3. dTDP-4-oxo-6-deoxy-D-glucose <=> dTDP-4-dehydro-beta-L-rhamnose (R06514, EC 5.1.3.13). Catalysed by dTDP-4-dehydrorhamnose 3,5-epimerase: AALO17_20480.
4. dTDP-4-dehydro-beta-L-rhamnose => dTDP-L-rhamnose. dTDP-L-rhamnose + NADP+ <=> dTDP-4-dehydro-beta-L-rhamnose + NADPH + H+ (R02777, EC 1.1.1.133). Catalysed by dTDP-4-dehydrorhamnose reductase: AALO17_16330, AALO17_20430.

## UDP-ManNAc3NAcA biosynthesis, UDP-GlcNAc => UDP-ManNAc3NAcA (module M01035, partly present)
1. UDP-N-acetyl-alpha-D-glucosamine => UDP-N-acetyl-2-amino-2-deoxy-D-glucuronate. UDP-N-acetyl-alpha-D-glucosamine + 2 NAD+ + H2O <=> UDP-N-acetyl-2-amino-2-deoxy-D-glucuronate + 2 NADH + 2 H+ (R00421, EC 1.1.1.136). Catalysed by UDP-N-acetyl-D-glucosamine/UDP-N-acetyl-D-galactosamine dehydrogenase: AALO17_22430.
2. UDP-N-acetyl-2-amino-2-deoxy-D-glucuronate => UDP-2-acetamido-2-deoxy-alpha-D-ribo-hex-3-uluronate. Reaction R10140. No gene is listed for this step.
3. UDP-2-acetamido-2-deoxy-alpha-D-ribo-hex-3-uluronate => UDP-2-acetamido-3-amino-2,3-dideoxy-alpha-D-glucuronate. UDP-2-acetamido-2-deoxy-alpha-D-ribo-hex-3-uluronate + L-Glutamate <=> UDP-2-acetamido-3-amino-2,3-dideoxy-alpha-D-glucuronate + 2-Oxoglutarate (R10141, EC 2.6.1.98). Catalysed by UDP-2-acetamido-2-deoxy-ribo-hexuluronate aminotransferase: AALO17_22440.
4. UDP-2-acetamido-3-amino-2,3-dideoxy-alpha-D-glucuronate => UDP-2,3-diacetamido-2,3-dideoxy-alpha-D-glucuronate. Acetyl-CoA + UDP-2-acetamido-3-amino-2,3-dideoxy-alpha-D-glucuronate <=> CoA + UDP-2,3-diacetamido-2,3-dideoxy-alpha-D-glucuronate (R10100, EC 2.3.1.201). Catalysed by UDP-2-acetamido-3-amino-2,3-dideoxy-glucuronate N-acetyltransferase: AALO17_22450.
5. UDP-2,3-diacetamido-2,3-dideoxy-alpha-D-glucuronate => UDP-2,3-diacetamido-2,3-dideoxy-alpha-D-mannuronate. Reaction R09600. No gene is listed for this step.

## Further reactions
  UDP-N-acetyl-D-galactosamine => UDP-N-acetyl-D-galactosaminuronic acid. UDP-N-acetyl-D-galactosamine + 2 NAD+ + H2O <=> UDP-N-acetyl-D-galactosaminuronic acid + 2 NADH + 2 H+ (R06894, EC 1.1.1.-). Catalysed by UDP-N-acetyl-D-glucosamine/UDP-N-acetyl-D-galactosamine dehydrogenase: AALO17_22430.
  N-Acetyl-alpha-D-glucosamine 1-phosphate => UDP-N-acetyl-alpha-D-glucosamine. UTP + N-Acetyl-alpha-D-glucosamine 1-phosphate <=> Diphosphate + UDP-N-acetyl-alpha-D-glucosamine (R00416, EC 2.7.7.23). Catalysed by bifunctional UDP-N-acetylglucosamine pyrophosphorylase / glucosamine-1-phosphate N-acetyltransferase: AALO17_27550, AALO17_20330.

## Other genes on the map
  AALO17_03160: UDP-galactose-4-epimerase [K01784; EC 5.1.3.2]
  AALO17_08030: UDP-galactose-4-epimerase [K01784; EC 5.1.3.2]
  AALO17_20510: hypothetical protein [K01784; EC 5.1.3.2]
  AALO17_22880: UDP-galactopyranose mutase [K01854; EC 5.4.99.9]
  AALO17_03410: phosphomannose isomerase [K01809; EC 5.3.1.8]
  AALO17_21610: mannose-6-phosphate isomerase, class I [K01809; EC 5.3.1.8]
  AALO17_16320: hypothetical protein [K01809; EC 5.3.1.8]
  AALO17_19730: nucleotidyltransferase [K01809; EC 5.3.1.8]

## Compounds on the reference map, across all species
UDP-glucose; UDP-N-acetyl-alpha-D-glucosamine; UDP-alpha-D-galactose; D-Fructose 6-phosphate; GDP-mannose; D-Glucose 1-phosphate; CMP-N-acetylneuraminate; UDP-glucuronate; UDP-N-acetyl-D-galactosamine; N-Acetylneuraminate; D-Mannose 6-phosphate; GDP-L-fucose; CDP-glucose; UDP-D-galacturonate; D-Mannose 1-phosphate; N-Acetyl-D-mannosamine; dTDP-4-dehydro-beta-L-rhamnose; dTDP-glucose; UDP-N-acetyl-D-mannosamine; CDP-4-dehydro-6-deoxy-D-glucose; GDP-4-dehydro-6-deoxy-D-mannose; CDP-abequose; UDP-L-iduronate; GDP-6-deoxy-D-talose; GDP-6-deoxy-D-mannose; dTDP-6-deoxy-beta-L-talose; dTDP-L-rhamnose; CDP-3,6-dideoxy-D-glucose; CDP-3,6-dideoxy-D-mannose; UDP-alpha-D-galactofuranose; dTDP-4-amino-4,6-dideoxy-D-glucose; CDP-4-dehydro-3,6-dideoxy-D-glucose; dTDP-4-amino-4,6-dideoxy-D-galactose; N-Acetyl-alpha-D-glucosamine 1-phosphate; UDP-N-acetyl-2-amino-2-deoxy-D-glucuronate; UDP-2-acetamido-4-dehydro-2,6-dideoxyglucose; UDP-2-acetamido-4-amino-2,4,6-trideoxy-alpha-D-glucose; dTDP-4-acetamido-4,6-dideoxy-D-glucose; UDP-N-acetyl-D-mannosaminouronate; dTDP-D-fucose; dTDP-4-oxo-6-deoxy-D-glucose; dTDP-3-oxo-6-deoxy-D-glucose; dTDP-3-amino-3,6-dideoxy-D-glucose; UDP-N-acetyl-D-galactosaminuronic acid; CDP-4-dehydro-3,6-dideoxy-D-glucose epimer; CDP-ascarylose; UDP-2,3-diacetamido-2,3-dideoxy-alpha-D-glucuronate; UDP-2,3-diacetamido-2,3-dideoxy-alpha-D-mannuronate; UDP-2-acetamido-2,6-dideoxy-beta-L-arabino-hexos-4-ulose; dTDP-3-amino-3,6-dideoxy-alpha-D-galactopyranose; dTDP-3-dehydro-6-deoxy-alpha-D-galactopyranose; UDP-4-amino-4,6-dideoxy-N-acetyl-beta-L-altrosamine; UDP-2,4-bis(acetamido)-2,4,6-trideoxy-beta-L-altropyranose; 2,4-Bis(acetamido)-2,4,6-trideoxy-beta-L-altropyranose; Pseudaminic acid; CMP-pseudaminic acid; dTDP-3-acetamido-3,6-dideoxy-alpha-D-galactopyranose; UDP-2-acetamido-3-amino-2,3-dideoxy-alpha-D-glucuronate; UDP-2-acetamido-2-deoxy-alpha-D-ribo-hex-3-uluronate; dTDP-4-acetamido-4,6-dideoxy-alpha-D-galactose; GDP-4-dehydro-3,6-dideoxy-alpha-D-mannose; GDP-beta-L-colitose; GDP-4-amino-4,6-dideoxy-alpha-D-mannose; GDP-4-acetamido-4,6-dideoxy-alpha-D-mannose; dTDP-alpha-D-fucofuranose; UDP-2-acetamido-2,6-dideoxy-beta-L-talose; UDP-2-acetamido-2,6-dideoxy-beta-L-lyxo-4-hexulose; UDP-N-acetyl-beta-L-fucosamine; UDP-2-acetamido-2-deoxy-alpha-D-galacturonamide; UDP-2,3-dideoxy-2-acetamido-3-acetamidino-alpha-D-mannuronic acid; UDP-2-acetamido-4-(D-alanylamino)-2,4,6-trideoxy-alpha-D-glucopyranose; UDP-2-acetamido-4-(D-alanylamino)-2,4,6-trideoxy-alpha-D-mannopyranose; 2-Acetamido-4-(D-alanylamino)-2,4,6-trideoxy-D-mannopyranose; 5-N-Acetyl-7-N-(D-alanyl)-legionaminic acid; CMP-5-N-acetyl-7-N-(D-alanyl)-legionaminic acid; UDP-2,4-diacetamido-2,4,6-trideoxy-beta-L-idose; UDP-2,4-diacetamido-2,4,6-trideoxy-beta-L-gulose; 2,4-Diacetamido-2,4,6-trideoxy-beta-L-gulose; 5,7-Diacetamido-3,5,7,9-tetradeoxy-L-glycero-D-galacto-non-2-ulosonic acid; CMP-5,7-diacetamido-3,5,7,9-tetradeoxy-L-glycero-D-galacto-non-2-ulosonic acid; dTDP-3-acetamido-3,6-dideoxy-alpha-D-glucose; UDP-2-acetamido-2,6-dideoxy-beta-L-mannose; UDP-2-acetamido-2,6-dideoxy-beta-L-glucose; UDP-2-acetamido-2,6-dideoxy-alpha-D-galactose; UDP-2-acetamido-2,6-dideoxy-alpha-D-glucose; UDP-2,6-dideoxy-2-acetamidino-beta-L-galactose; UDP-4-amino-4,6-dideoxy-N-acetyl-beta-L-idosamine; GDP-N-formyl-alpha-D-perosamine; UDP-2-acetamido-4-amino-2,4,6-trideoxy-D-galactose; UDP-2-acetamido-2-deoxy-L-altruronic acid

## Modules complete in this genome
  dTDP-L-Rha biosynthesis, Glc-1P => dTDP-L-Rha (M00793)

## Related pathways
  Amino sugar and nucleotide sugar metabolism
